Organism: Enemella dayhoffiae. Proteins placed by automatic annotation (unreviewed entries).

Other members. Genes: CGZ93_14115 (A0A255GRZ8)

Pathway: glycosylphosphatidylinositol-anchor biosynthesis (glycolipid biosynthesis) in Enemella dayhoffiae.
